Chloroalkane and chloroalkene degradation - Kovacikia minuta
KEGG pathway kov00625
Organism: Kovacikia minuta (Prokaryotes > Bacteria > Cyanobacteriota > Kovacikia)
Projected from a reference pathway through KEGG orthologs, so not all of it need apply to this organism.
Class: Metabolism > Xenobiotics biodegradation and metabolism

Reactions
* Formaldehyde => Formate. Formaldehyde + NAD+ + H2O <=> Formate + NADH + H+ (R00604, EC 1.2.1.46). Catalysed by glutathione-independent formaldehyde dehydrogenase: fdhA (K9N68_25340).
* trans-3-Chloro-2-propene-1-ol => trans-3-Chloroallyl aldehyde. trans-3-Chloro-2-propene-1-ol + NAD+ <=> trans-3-Chloroallyl aldehyde + NADH + H+ (R05233, EC 1.1.1.1). Catalysed by S-(hydroxymethyl)glutathione dehydrogenase / alcohol dehydrogenase: K9N68_17525; alcohol dehydrogenase, propanol-preferring: K9N68_06060.
* cis-3-Chloro-2-propene-1-ol => cis-3-Chloroallyl aldehyde. cis-3-Chloro-2-propene-1-ol + NAD+ <=> cis-3-Chloroallyl aldehyde + NADH + H+ (R05234, EC 1.1.1.1). Catalysed by S-(hydroxymethyl)glutathione dehydrogenase / alcohol dehydrogenase: K9N68_17525; alcohol dehydrogenase, propanol-preferring: K9N68_06060.
